Pathway: Butanoate metabolism - Staphylococcus haemolyticus JCSC1435
KEGG pathway sha00650
Organism: Staphylococcus haemolyticus JCSC1435 (Prokaryotes > Bacteria > Bacilli > Staphylococcus)
The steps and any description are KEGG's general ones. This genome's genes are matched to them by orthology.
Class: Metabolism > Carbohydrate metabolism

GABA (gamma-Aminobutyrate) shunt (module M00027, partly present):
1) L-Glutamate => 4-Aminobutanoate. Reaction R00261. No gene is listed for this step.
2) 4-Aminobutanoate <=> Succinate semialdehyde. 4-Aminobutanoate + 2-Oxoglutarate <=> Succinate semialdehyde + L-Glutamate (R01648, EC 2.6.1.19). Catalysed by 4-aminobutyrate aminotransferase: argD (SH0459).
3) Succinate semialdehyde => Succinate. Succinate semialdehyde + NAD+ + H2O <=> Succinate + NADH + H+ (R00713, EC 1.2.1.16). Catalysed by succinate-semialdehyde dehydrogenase / glutarate-semialdehyde dehydrogenase: unnamed protein product (SH0214). Alternatively: Succinate semialdehyde + NADP+ + H2O <=> Succinate + NADPH + H+ (R00714, EC 1.2.1.16, 1.2.1.79). Catalysed by succinate-semialdehyde dehydrogenase / glutarate-semialdehyde dehydrogenase: unnamed protein product.

Further reactions:
* Acetyl-CoA <=> Acetoacetyl-CoA. 2 Acetyl-CoA <=> CoA + Acetoacetyl-CoA (R00238, EC 2.3.1.9). Catalysed by acetyl-CoA C-acetyltransferase: mvaC (SH0510), SH2417.
* Acetoacetyl-CoA + Acetyl-CoA => (S)-3-Hydroxy-3-methylglutaryl-CoA. (S)-3-Hydroxy-3-methylglutaryl-CoA + CoA <=> Acetyl-CoA + H2O + Acetoacetyl-CoA (R01978, EC 2.3.3.10). Catalysed by hydroxymethylglutaryl-CoA synthase: mvaS (SH0508).
* Propan-2-ol <=> Acetone. Propan-2-ol + NAD+ <=> Acetone + NADH + H+ (R10703, EC 1.1.1.-). Catalysed by alcohol dehydrogenase: SH0522.
* Succinate <=> Fumarate. Quinone + Succinate <=> Hydroquinone + Fumarate (R02164, EC 1.3.5.1). Catalysed by succinate dehydrogenase flavoprotein subunit: sdhA (SH1813); succinate dehydrogenase iron-sulfur subunit: sdhB (SH1812); succinate dehydrogenase cytochrome b subunit: sdhC (SH1814).
* Pyruvate => (S)-2-Acetolactate. (S)-2-Acetolactate + CO2 <=> 2 Pyruvate (R00226, EC 2.2.1.6). Catalysed by acetolactate synthase I/II/III large subunit: alsS (SH0461), ilvB (SH0979); acetolactate synthase I/III small subunit: unnamed protein product (SH0978).
* (S)-2-Acetolactate => (R)-Acetoin. (S)-2-Acetolactate <=> (R)-Acetoin + CO2 (R02948, EC 4.1.1.5). Catalysed by acetolactate decarboxylase: unnamed protein product (SH0462).
* (R)-Acetoin <=> (R,R)-Butane-2,3-diol. (R,R)-Butane-2,3-diol + NAD+ <=> (R)-Acetoin + NADH + H+ (R02946, EC 1.1.1.4). Catalysed by (R,R)-butanediol dehydrogenase / meso-butanediol dehydrogenase / diacetyl reductase: unnamed protein product (SH0605).
* Diacetyl => (R)-Acetoin. (R)-Acetoin + NAD+ <=> Diacetyl + NADH + H+ (R02855, EC 1.1.1.303). Catalysed by (R,R)-butanediol dehydrogenase / meso-butanediol dehydrogenase / diacetyl reductase: unnamed protein product.
* Pyruvate => Acetyl-CoA. 2 Reduced ferredoxin + Acetyl-CoA + CO2 + 2 H+ <=> 2 Oxidized ferredoxin + Pyruvate + CoA (R01196, EC 1.2.7.11). Catalysed by 2-oxoglutarate/2-oxoacid ferredoxin oxidoreductase subunit alpha: unnamed protein product (SH1624); 2-oxoglutarate/2-oxoacid ferredoxin oxidoreductase subunit beta: unnamed protein product (SH1623).
* meso-2,3-Butanediol <=> (S)-Acetoin. meso-2,3-Butanediol + NAD+ <=> (S)-Acetoin + NADH + H+ (R10504, EC 1.1.1.-). Catalysed by (R,R)-butanediol dehydrogenase / meso-butanediol dehydrogenase / diacetyl reductase: unnamed protein product.

Compounds on the reference map, across all species:
Pyruvate; Acetyl-CoA; L-Glutamate; 2-Oxoglutarate; Succinate; Succinyl-CoA; Fumarate; Methanol; Butanoyl-CoA; Acetoacetate; Acetone; Succinate semialdehyde; Butanoic acid; Acetoacetyl-CoA; 4-Aminobutanoate; (S)-3-Hydroxy-3-methylglutaryl-CoA; (R)-Malate; Diacetyl; (R)-Acetoin; Crotonoyl-CoA; 4-Hydroxybutanoic acid; (R)-3-Hydroxybutanoate; (S)-3-Hydroxybutanoyl-CoA; Maleic acid; Butanal; (S)-Acetoin; Propan-2-ol; Vinylacetyl-CoA; Glutaconyl-1-CoA; Butanoylphosphate; 2-Hydroxyglutarate; (R,R)-Butane-2,3-diol; (S,S)-Butane-2,3-diol; 2-Hydroxyglutaryl-CoA; (R)-3-Hydroxybutanoyl-CoA; (R)-3-((R)-3-Hydroxybutanoyloxy)butanoate; (S)-2-Acetolactate; 1-Butanol; Poly-beta-hydroxybutyrate; 3-Butynoate; 3-Butyn-1-al; 3-Butyn-1-ol; 4-Hydroxybutyryl-CoA; Methyl acetate; meso-2,3-Butanediol; Propane; Butane

Related pathways:
* Glycolysis / Gluconeogenesis; Citrate cycle (TCA cycle); Alanine, aspartate and glutamate metabolism; Arginine and proline metabolism; Pyruvate metabolism; Vitamin B6 metabolism
